tetrapyrrole biosynthesis I (from glutamate)

Organism: Cicer arietinum ICC4958
Source: Carietinum_icc4958Cyc enzyme list, placed on PMN pathways by enzyme name (computationally predicted pathway/genome database)

Identifier: PWY-5188
Pathway class: Tetrapyrrole Biosynthesis
Part of: superpathay of heme b biosynthesis from glutamate
Linked pathways: uroporphyrinogen-III -> heme b biosynthesis II (oxygen-independent) -> siroheme biosynthesis
Evidence in the reference record: experimental

Summary (from the reference record of this pathway):
Tetrapyrroles are compounds whose molecules have four rings of the pyrrole type, generally linked together by single-atom bridges between the alpha positions of the five-membered pyrrole rings. Tetrapyrroles function as a metal-binding cofactor in many important enzymes, proteins and pigments, such as heme, chlorophyll, cobalamine (vitamin B12), siroheme, and cofator F430. The biosynthesis of all of these cofactors start in a similar manner, with the production of the intermediate uroporphyrinogen-III. This intermediate is an important branch point: its methylation directs it toward siroheme, cobalamin or cofactor F430 synthesis, while decarboxylation directs it toward the synthesis of heme and chlorophyll [PMID 14633982]. The tetrapyrrole biosynthetic pathway shown here, which starts with glutamate, is found in plants, many bacteria (including Escherichia coli), and the archaea. The bisynthetic pathway proceed proceed through the important intermediate uroporphyrinogen-III, which is a major branch point that leads to biosynthesis of different tetrapyrrole compounds.

Reaction steps:
1. a tRNAglu + L-glutamate + ATP => an L-glutamyl-[tRNAGlu] + diphosphate + AMP (EC 6.1.1.17; GLURS-RXN)
   no enzyme is linked to this step in the database
2. an L-glutamyl-[tRNAGlu] + NADPH + H+ => (S)-4-amino-5-oxopentanoate + NADP+ + a tRNAglu (EC 1.2.1.70; GLUTRNAREDUCT-RXN)
   enzyme: glutamyl-tRNA reductase, encoded by Ca_14672, Ca_16089, Ca_16581, Ca_03922
3. (S)-4-amino-5-oxopentanoate => 5-aminolevulinate (EC 5.4.3.8; GSAAMINOTRANS-RXN)
   enzyme: glutamate-1-semialdehyde aminotransferase, encoded by Ca_14406
4. 2 5-aminolevulinate => H+ + 2 H2O + porphobilinogen (EC 4.2.1.24; PORPHOBILSYNTH-RXN)
   enzyme: porphobilinogen synthase, encoded by Ca_13874, Ca_13887
5. 4 porphobilinogen + H2O => preuroporphyrinogen + 4 ammonium (EC 2.5.1.61; OHMETHYLBILANESYN-RXN)
   enzyme: hydroxymethylbilane synthase, encoded by Ca_17254
6. preuroporphyrinogen => uroporphyrinogen-III + H2O (EC 4.2.1.75; UROGENIIISYN-RXN)
   enzyme: uroporphyrinogen-III synthase, encoded by Ca_15135

Genes (9): Ca_14672, Ca_16089, Ca_16581, Ca_03922, Ca_14406, Ca_13874, Ca_13887, Ca_17254, Ca_15135
